Organism: Setaria viridis
Source: MapMan bin assignment (PLAZA 5.0)

Metal chelator transporter (11):
- LOC117833209 (probable peptide/nitrate transporter At3g43790)
- LOC117833986 (protein ZINC INDUCED FACILITATOR-LIKE 1)
- LOC117847851 (protein ZINC INDUCED FACILITATOR-LIKE 1)
- LOC117854938 (protein ZINC INDUCED FACILITATOR-LIKE 1)
- LOC117859244 (probable peptide/nitrate transporter At3g43790)
- LOC117864020 (protein ZINC INDUCED FACILITATOR-LIKE 1)
- LOC117864021 (probable peptide/nitrate transporter At3g43790)
- LOC117864997 (protein ZINC INDUCED FACILITATOR-LIKE 1)
- LOC117866209 (protein ZINC INDUCED FACILITATOR-LIKE 1)
- LOC117866392 (protein ZINC INDUCED FACILITATOR-LIKE 1)
- Sevir.5G037200

Metal chelator transporter (3):
LOC117838711, LOC117866030, LOC117866505

Phosphate transporter (4):
LOC117842962, LOC117841542, LOC117865047, LOC117852458

MapMan bin: Solute transport > carrier-mediated transport > MFS superfamily > DHA-1 family
Identifier: 24.2.2.2
Parent bin: Solute transport > carrier-mediated transport > MFS superfamily
Child terms with annotated genes: Solute transport > carrier-mediated transport > MFS superfamily > DHA-1 family > metal chelator transporter (ZIF/TOM) (11); Solute transport > carrier-mediated transport > MFS superfamily > DHA-1 family > metal chelator transporter (TCR) (3); Solute transport > carrier-mediated transport > MFS superfamily > DHA-1 family > phosphate transporter (PHT5) (4)
